Organism: Thellungiella parvula
Source: PlantRegMap
Method: promoter scan with the factor's binding motif, no further support

Genes with the motif in their promoter (147):
Tp5g07740, Tp1g20340, Tp5g04740, Tp2g07880, Tp3g04350, Tp4g00670, Tp6g33300, Tp7g20430, Tp3g08050, Tp1g16500, Tp6g27780, Tp1g17020, Tp4g03910, Tp3g34100, Tp3g11720, Tp4g05180, Tp6g20080, Tp4g05860, Tp3g00930, Tp7g00080, Tp5g20370, Tp5g26790, Tp3g06050, Tp7g11980, Tp3g08060,
Tp1g29810, Tp1g33180, Tp5g15050, Tp6g13310, Tp1g05760, Tp5g20920, Tp7g22880, Tp6g27900, Tp6g29450, Tp3g34110, Tp5g03210, Tp6g35760, Tp3g33680, Tp6g00070, Tp5g10960, Tp2g26330, Tp6g05390, Tp6g25220, Tp5g27260, Tp3g08070, Tp1g29820, Tp1g23430, Tp2g05520, Tp3g31170, Tp1g11790,
Tp3g12370, Tp7g22530, Tp6g13300, Tp5g14680, Tp1g10050, Tp1g06520, Tp6g36730, Tp3g12380, Tp7g28490, Tp5g13540, Tp5g01630, Tp3g00050, Tp3g32330, Tp6g17690, Tp3g31090, Tp5g32060, Tp7g00190, Tp6g31210, Tp3g33690, Tp7g18580, Tp4g28940, Tp6g20780, Tp3g05260, Tp1g06510, Tp4g13710,
Tp6g17700, Tp7g13330, Tp1g29410, Tp6g30850, Tp5g00950, Tp2g01800, Tp3g00240, Tp5g14670, Tp4g21870, Tp4g29310, Tp2g20570, Tp7g22870, Tp4g17060, Tp4g05820, Tp1g16510, Tp3g15530, Tp2g18100, Tp1g05590, Tp3g01830, Tp6g36180, Tp3g01450, Tp3g33270, Tp4g12120, Tp7g28820, Tp4g29670,
Tp2g14080, Tp4g15900, Tp2g30610, Tp7g14780, Tp3g24150, Tp1g07540, Tp1g10040, Tp4g25250, Tp7g24630, Tp7g23600, Tp6g39790, Tp6g19850, Tp7g16170, Tp5g14740, Tp5g28880, Tp1g07860, Tp7g06220, Tp1g30100, Tp6g18100, Tp3g00040, Tp1g23100, Tp6g08640, Tp2g26880, Tp6g39350, Tp2g19900,
Tp2g23750, Tp5g00900, Tp5g14130, Tp2g13500, Tp5g35980, Tp6g15530, Tp5g04620, Tp5g30760, Tp6g24700, Tp6g11340, Tp4g18960, Tp2g26260, Tp5g09390, Tp6g01680, Tp2g30370, Tp5g16230, Tp6g27680, Tp5g22310, Tp2g21200, Tp5g00380, Tp1g04700, Tp2g08410

Regulon: Tp7g15650 targets
